# Histidine metabolism - Faecalibacterium prausnitzii SL3/3
KEGG pathway fpa00340
Organism: Faecalibacterium prausnitzii SL3/3 (Prokaryotes > Bacteria > Clostridia > Faecalibacterium)
The steps and any description are KEGG's general ones. This genome's genes are matched to them by orthology.
Class: Metabolism > Amino acid metabolism

Histidine biosynthesis, PRPP => histidine (module M00026, complete in this genome)
(1) 5-Phospho-alpha-D-ribose 1-diphosphate <=> 1-(5-Phospho-D-ribosyl)-ATP. 1-(5-Phospho-D-ribosyl)-ATP + Diphosphate <=> ATP + 5-Phospho-alpha-D-ribose 1-diphosphate (R01071, EC 2.4.2.17). Catalysed by ATP phosphoribosyltransferase: FPR_17570.
(2) 1-(5-Phospho-D-ribosyl)-ATP => Phosphoribosyl-AMP. 1-(5-Phospho-D-ribosyl)-ATP + H2O <=> Phosphoribosyl-AMP + Diphosphate (R04035, EC 3.6.1.31). Catalysed by phosphoribosyl-AMP cyclohydrolase / phosphoribosyl-ATP pyrophosphohydrolase: FPR_17500.
(3) Phosphoribosyl-AMP => 5-(5-Phospho-D-ribosylaminoformimino)-1-(5-phosphoribosyl)-imidazole-4-carboxamide. Phosphoribosyl-AMP + H2O <=> 5-(5-Phospho-D-ribosylaminoformimino)-1-(5-phosphoribosyl)-imidazole-4-carboxamide (R04037, EC 3.5.4.19). Catalysed by phosphoribosyl-AMP cyclohydrolase / phosphoribosyl-ATP pyrophosphohydrolase: FPR_17500.
(4) 5-(5-Phospho-D-ribosylaminoformimino)-1-(5-phosphoribosyl)-imidazole-4-carboxamide <=> N-(5'-Phospho-D-1'-ribulosylformimino)-5-amino-1-(5''-phospho-D-ribosyl)-4-imidazolecarboxamide (R04640, EC 5.3.1.16). Catalysed by phosphoribosylformimino-5-aminoimidazole carboxamide ribotide isomerase: FPR_17520.
(5) N-(5'-Phospho-D-1'-ribulosylformimino)-5-amino-1-(5''-phospho-D-ribosyl)-4-imidazolecarboxamide => D-erythro-1-(Imidazol-4-yl)glycerol 3-phosphate. N-(5'-Phospho-D-1'-ribulosylformimino)-5-amino-1-(5''-phospho-D-ribosyl)-4-imidazolecarboxamide + L-Glutamine <=> D-erythro-1-(Imidazol-4-yl)glycerol 3-phosphate + 1-(5'-Phosphoribosyl)-5-amino-4-imidazolecarboxamide + L-Glutamate (R04558, EC 4.3.2.10). Catalysed by imidazole glycerol-phosphate synthase subunit HisF: FPR_17510; imidazole glycerol-phosphate synthase subunit HisH: FPR_17530.
(6) D-erythro-1-(Imidazol-4-yl)glycerol 3-phosphate => 3-(Imidazol-4-yl)-2-oxopropyl phosphate. D-erythro-1-(Imidazol-4-yl)glycerol 3-phosphate <=> 3-(Imidazol-4-yl)-2-oxopropyl phosphate + H2O (R03457, EC 4.2.1.19). Catalysed by imidazoleglycerol-phosphate dehydratase: FPR_17540.
(7) 3-(Imidazol-4-yl)-2-oxopropyl phosphate <=> L-Histidinol phosphate. L-Histidinol phosphate + 2-Oxoglutarate <=> 3-(Imidazol-4-yl)-2-oxopropyl phosphate + L-Glutamate (R03243, EC 2.6.1.9). Catalysed by histidinol-phosphate aminotransferase: FPR_17550.
(8) L-Histidinol phosphate => L-Histidinol. L-Histidinol phosphate + H2O <=> L-Histidinol + Orthophosphate (R03013, EC 3.1.3.15). Catalysed by histidinol-phosphatase (PHP family): FPR_17490.
(9) L-Histidinol => L-Histidinal. L-Histidinol + NAD+ <=> L-Histidinal + NADH + H+ (R03012, EC 1.1.1.23). Catalysed by histidinol dehydrogenase: FPR_17560.
(10) L-Histidinal => L-Histidine. L-Histidinal + H2O + NAD+ <=> L-Histidine + NADH + H+ (R01163, EC 1.1.1.23). Catalysed by histidinol dehydrogenase: FPR_17560.

Modules complete in this genome
- Histidine biosynthesis, PRPP => histidine (M00026)
